Beta-carotene biosynthesis in Cytospora chrysosperma

Class: Carotenoid biosynthesis. Proteins placed by automatic annotation (unreviewed entries).

Member: lycopene beta-cyclase (EC 5.5.1.19); 15-cis-phytoene synthase (EC 2.5.1.32). Genes: VSDG_05628 (A0A423W047)
  gamma-carotene = all-trans-beta-carotene [RHEA:32239]
  all-trans-lycopene = gamma-carotene [RHEA:32219]
  2 (2E,6E,10E)-geranylgeranyl diphosphate = 15-cis-phytoene + 2 diphosphate [RHEA:34475]
